Phospholipid biosynthesis in Caldivirga maquilingensis IC-167

Genome GCF_000018305.1 (Crenarchaeota); 3 of 8 orthologous groups present.

- CdsA, CDP-diglyceride synthetase (COG0575; EC 2.7.7.41): CMAQ_RS03730 (WP_048062658.1, 180 aa)
- PgsA, Phosphatidylglycerophosphate synthase (COG0558; EC 2.7.8.5): CMAQ_RS09895 (WP_012186960.1, 199 aa)
- PgpB, Membrane-associated phospholipid phosphatase (COG0671; EC 3.1.3.27): CMAQ_RS06595 (WP_012186331.1, 192 aa)
Not found in this genome: PlsB (COG2937), PlsC (COG0204), Cls (COG1502), Psd (COG0688), PgpA (COG1267)
